MapMan bin: Vesicle trafficking > post-Golgi trafficking > clathrin coated vesicle (CCV) machinery > AP-5 cargo adaptor complex > medium subunit mu (AP5M)
Species: Digitaria exilis
Database: MapMan bin assignment (PLAZA 5.0)
Identifier: 22.3.1.6.3
Parent bin: Vesicle trafficking > post-Golgi trafficking > clathrin coated vesicle (CCV) machinery > AP-5 cargo adaptor complex

Genes assigned to this bin (2):
- Dexi3B01G0032700
- Dexi3A01G0031240
